Pathway: Mismatch repair - Paramagnetospirillum magneticum
KEGG pathway mag03430
Organism: Paramagnetospirillum magneticum (Prokaryotes > Bacteria > Alphaproteobacteria > Paramagnetospirillum)
Derived from the reference map by orthology, which does not show that the pathway is active here.
Class: Genetic Information Processing > Replication and repair

DNA mismatch repair (MMR) is a highly conserved biological pathway that plays a key role in maintaining genomic stability. MMR corrects DNA mismatches generated during DNA replication, thereby preventing mutations from becoming permanent in dividing cells. MMR also suppresses homologous recombination and was recently shown to play a role in DNA damage signaling. Defects in MMR are associated with genome-wide instability, predisposition to certain types of cancer including HNPCC, resistance to certain chemotherapeutic agents, and abnormalities in meiosis and sterility in mammalian systems. The Escherichia coli MMR pathway has been extensively studied and is well characterized. In E. coli, the mismatch-activated MutS-MutL-ATP complex licenses MutH to incise the nearest unmethylated GATC sequence. UvrD and an exonuclease generate a gap. This gap is filled by pol III and DNA ligase. The GATC sites are then methylated by Dam. Several human MMR proteins have been identified based on their homology to E. coli MMR proteins. These include human homologs of MutS and MutL. Although E. coli MutS and MutL proteins are homodimers, human MutS and MutL homologs are heterodimers. The role of hemimethylated dGATC sites as a signal for strand discrimination is not conserved from E. coli to human. Human MMR is presumed to be nick-directed in vivo, and is thought to discriminate daughter and template strands using a strand-specific nick.

## Genes
amb0287: Mismatch repair ATPase [K03555]
amb4416: DNA mismatch repair enzyme [K03572]
amb0725: Superfamily I DNA and RNA helicase [K03657; EC 5.6.2.4]
amb1417: Superfamily I DNA and RNA helicase [K03657; EC 5.6.2.4]
amb0212: Exonuclease VII large subunit [K03601; EC 3.1.11.6]
amb2902: Exonuclease VII small subunit [K03602; EC 3.1.11.6]
amb3730: Single-stranded DNA-specific exonuclease [K07462; EC 3.1.-.-]
amb1499: Single-stranded DNA-binding protein [K03111]
amb2379: Single-stranded DNA-binding protein [K03111]
amb2569: DNA polymerase III, alpha subunit [K02337; EC 2.7.7.7]
amb0637: DNA polymerase sliding clamp subunit [K02338; EC 2.7.7.7]
amb4103: DNA polymerase III, gamma/tau subunits [K02343; EC 2.7.7.7]
amb0029: DNA polymerase III [K02340; EC 2.7.7.7]
amb2449: ATPase involved in DNA replication [K02341; EC 2.7.7.7]
amb1543: DNA polymerase III [K02342; EC 2.7.7.7]
amb2049: DNA polymerase III, epsilon subunit and related 3'-5' exonuclease [K02342; EC 2.7.7.7]
amb2073: DNA polymerase III epsilon subunit and related 3'-5' exonuclease [K02342; EC 2.7.7.7]
amb3284: DNA polymerase III, epsilon subunit and related 3'-5' exonuclease [K02342; EC 2.7.7.7]
amb4545: DNA polymerase III, epsilon subunit and related 3'-5' exonuclease [K02342; EC 2.7.7.7]
amb3674: DNA polymerase III, chi subunit [K02339; EC 2.7.7.7]
amb3858: NAD-dependent DNA ligase [K01972; EC 6.5.1.2]
amb0481: Site-specific DNA methylase [K06223; EC 2.1.1.72]
amb1631: Site-specific DNA methylase [K06223; EC 2.1.1.72]
amb1784: Site-specific DNA methylase [K06223; EC 2.1.1.72]
amb2057: Site-specific DNA methylase [K06223; EC 2.1.1.72]
amb3681: Site-specific DNA methylase [K06223; EC 2.1.1.72]
